One subsystem of AGORA2 Emergencia timonensis DSM 101844, a genome-scale metabolic model of Emergencia timonensis DSM 101844, version 2.01: 26 reactions and 24 genes.

- Ethanol + NAD+ <-> Acetaldehyde + H+ + NADH in the cytosol. alcohol dehydrogenase (ethanol) (EC 1.1.1.1, 1.1.1.71), encoded by BN6539_RS15160 or BN6539_RS07395 or BN6539_RS17010.
- Acetaldehyde + H2O + NAD+ -> Acetate + 2 H+ + NADH in the cytosol. Aldehyde Dehydrogenase (Acetaldehyde, NAD) (EC 1.2.1.3, 1.2.1.5), encoded by BN6539_RS08510 or BN6539_RS12370 or BN6539_RS10505.
- Acetate + ATP + CoA -> Acetyl-CoA + ADP + phosphate in the cytosol. Acetate:CoA ligase (ADP-forming) (EC 6.2.1.13), encoded by BN6539_RS03870.
- D-Glycerate 2-phosphate <-> H2O + Phosphoenolpyruvate in the cytosol. Enolase (EC 4.2.1.11), encoded by eno.
- ADP + H+ + Phosphoenolpyruvate -> ATP + Pyruvate in the cytosol. Pyruvate Kinase (EC 2.7.1.40), encoded by pyk.
- L-lactate + NAD+ <-> H+ + NADH + Pyruvate in the cytosol. L-Lactate Dehydrogenase (EC 1.1.1.27), encoded by (BN6539_RS11175 or BN6539_RS12110) or BN6539_RS15880.
- ATP + phosphate + Pyruvate -> AMP + H+ + Phosphoenolpyruvate + Diphosphate in the cytosol. Pyruvate,phosphate dikinase. (EC 2.7.9.1), encoded by ppdK.
- GDP + H+ + Phosphoenolpyruvate -> GTP + Pyruvate in the cytosol. GTP:Pyruvate O2-Phosphotransferase (EC 2.7.1.40), encoded by pyk.
- CDP + H+ + Phosphoenolpyruvate -> CTP + Pyruvate in the cytosol. CTP:Pyruvate O2-Phosphotransferase (EC 2.7.1.40), encoded by pyk.
- H+ + Phosphoenolpyruvate + UDP -> Pyruvate + UTP in the cytosol. UTP:Pyruvate O2-Phosphotransferase (EC 2.7.1.40), encoded by pyk.
- dADP + H+ + Phosphoenolpyruvate -> dATP + Pyruvate in the cytosol. DATP:Pyruvate O2-Phosphotransferase (EC 2.7.1.40), encoded by pyk.
- dGDP + H+ + Phosphoenolpyruvate -> dGTP + Pyruvate in the cytosol. DATP:Pyruvate O2-Phosphotransferase (EC 2.7.1.40), encoded by pyk.
- beta-D-glucose 6-phosphate <-> D-Fructose 6-phosphate in the cytosol. beta-D-Glucose 6-phosphate ketol-isomerase (EC 5.3.1.9), encoded by BN6539_RS08205.
- ATP + D-Fructose 6-phosphate -> ADP + D-Fructose 1,6-bisphosphate + H+ in the cytosol. Phosphofructokinase (EC 2.7.1.11), encoded by pfkA.
- D-Fructose 1,6-bisphosphate <-> Dihydroxyacetone phosphate + Glyceraldehyde 3-phosphate in the cytosol. Fructose-Bisphosphate Aldolase (EC 4.1.2.13), encoded by fba.
- Dihydroxyacetone phosphate <-> Glyceraldehyde 3-phosphate in the cytosol. Triose-Phosphate Isomerase (EC 5.3.1.1), encoded by tpiA.
- Glyceraldehyde 3-phosphate + NAD+ + phosphate <-> 3-Phospho-D-glyceroyl phosphate + H+ + NADH in the cytosol. Glyceraldehyde-3-Phosphate Dehydrogenase (EC 1.2.1.12, 1.2.1.59), encoded by gap or gap.
- 3-Phospho-D-glycerate + ATP <-> 3-Phospho-D-glyceroyl phosphate + ADP in the cytosol. Phosphoglycerate Kinase (EC 2.7.2.3), encoded by BN6539_RS18280.
- D-Fructose 1,6-bisphosphate + H2O -> D-Fructose 6-phosphate + phosphate in the cytosol. Fructose-Bisphosphatase (EC 3.1.3.11), encoded by BN6539_RS11010.
- D-Glucose 6-phosphate <-> D-Fructose 6-phosphate in the cytosol. Glucose-6-Phosphate Isomerase (EC 5.3.1.9), encoded by BN6539_RS08205.
- dihydrolipoamide + NAD+ -> H+ + lipoamide + NADH in the cytosol. pyruvate dehydrogenase (dihydrolipoamide dehydrogenase) (EC 1.8.1.4), encoded by lpdA or BN6539_RS14420.
- GTP + Oxaloacetate -> CO2 + GDP + Phosphoenolpyruvate in the cytosol. Phosphoenolpyruvate Carboxykinase (GTP) (EC 4.1.1.32), encoded by BN6539_RS02400.
- ATP + D-Tagatose 6-phosphate -> ADP + H+ + D-Tagatose 1,6-biphosphate in the cytosol. Phosphofructokinase (EC 2.7.1.11), encoded by pfkA.
- D-Glycerate 2-phosphate <-> 3-Phospho-D-glycerate in the cytosol. Phosphoglycerate Mutase (EC 5.4.2.1, 5.4.2.11, 5.4.2.12), encoded by gpmI.
- D-Glucose 1-phosphate <-> D-Glucose 6-phosphate in the cytosol. Phosphoglucomutase (EC 5.4.2.2, 5.4.2.5, 5.4.2.8), no gene assigned.
- D-Glyceraldehyde + H2O + NAD+ <-> D-glycerate + 2 H+ + NADH in the cytosol. D-Glyceraldehyde:NAD+ Oxidoreductase Ec:1.2.1.3, encoded by BN6539_RS08510 or BN6539_RS12370 or BN6539_RS10505.

Subsystem: Glycolysis/gluconeogenesis